MapMan bin: Protein biosynthesis > translation initiation > Pre-Initiation Complex (PIC) module > eIF2 Met-tRNA binding factor activity > eIF2 Met-tRNA binding factor complex
Species: Lupinus albus
Database: MapMan bin assignment (PLAZA 5.0)
Identifier: 17.4.1.2.1
Parent bin: Protein biosynthesis > translation initiation > Pre-Initiation Complex (PIC) module > eIF2 Met-tRNA binding factor activity
Child terms with annotated genes: Protein biosynthesis > translation initiation > Pre-Initiation Complex (PIC) module > eIF2 Met-tRNA binding factor activity > eIF2 Met-tRNA binding factor complex > component eIF2-alpha (1); Protein biosynthesis > translation initiation > Pre-Initiation Complex (PIC) module > eIF2 Met-tRNA binding factor activity > eIF2 Met-tRNA binding factor complex > component eIF2-beta (3); Protein biosynthesis > translation initiation > Pre-Initiation Complex (PIC) module > eIF2 Met-tRNA binding factor activity > eIF2 Met-tRNA binding factor complex > component eIF2-gamma (3)

Protein biosynthesis > translation initiation > Pre-Initiation Complex (PIC) module > eIF2 Met-tRNA binding factor activity > eIF2 Met-tRNA binding factor complex > component eIF2-alpha (1):
Lalb_Chr08g0231531

Protein biosynthesis > translation initiation > Pre-Initiation Complex (PIC) module > eIF2 Met-tRNA binding factor activity > eIF2 Met-tRNA binding factor complex > component eIF2-beta (3):
- Lalb_Chr15g0085701
- Lalb_Chr18g0054141
- Lalb_Chr20g0117321

Protein biosynthesis > translation initiation > Pre-Initiation Complex (PIC) module > eIF2 Met-tRNA binding factor activity > eIF2 Met-tRNA binding factor complex > component eIF2-gamma (3):
- Lalb_Chr10g0097881
- Lalb_Chr17g0340191
- Lalb_Chr04g0256511
